23S rRNA modification in Citrifermentans bremense R4

Genome GCF_014218275.1 (Thermodesulfobacteriota); 7 of 12 orthologous groups present.

- RlmH, 23S rRNA pseudoU1915 N3-methylase RlmH (COG1576; EC 2.1.1.177): GEOBRER4_RS18635 (WP_185243517.1, 154 aa)
- RlmK, 23S rRNA G2069 N7-methylase RlmK or C1962 C5-methylase RlmI (COG1092; EC 2.1.1.264): GEOBRER4_RS07735 (WP_185244911.1, 399 aa)
- RlmL, 23S rRNA G2445 N2-methylase RlmL (COG0116; EC 2.1.1.173): GEOBRER4_RS02405 (WP_185244084.1, 376 aa)
- RlmN, 23S rRNA A2503 and tRNA A37 adenine C2-methylase RlmN (COG0820; EC 2.1.1.192): GEOBRER4_RS12645 (WP_185242599.1, 351 aa)
- RlhA, 23S rRNA C2501 and tRNA U34 5'-hydroxylation protein RlhA/YrrN/YrrO (COG0826): GEOBRER4_RS07675 (WP_226377925.1, 435 aa), GEOBRER4_RS15800 (WP_185243121.1, 405 aa), GEOBRER4_RS17920 (WP_226377831.1, 790 aa)
- RluA, 23S rRNA- or tRNA-specific pseudouridine synthase RluA (COG0564; EC 5.4.99.28;EC 5.4.99.29): GEOBRER4_RS14165 (WP_185242859.1, 293 aa), GEOBRER4_RS15965 (WP_185243138.1, 302 aa), GEOBRER4_RS16970 (WP_185243254.1, 319 aa), GEOBRER4_RS17895 (WP_185243401.1, 297 aa), GEOBRER4_RS18270 (WP_185243464.1, 247 aa)
- YhaM, 23S rRNA maturation 3'-5' exoribonuclease YhaM (COG3481): GEOBRER4_RS12595 (WP_185242592.1, 386 aa)
Not found in this genome: RlmE (COG0293), RlmF (COG3129), RlmJ (COG2961), RlmM (COG2933), MrnC (COG1939)
